UMP biosynthesis via de novo pathway in Enterococcus cecorum DSM 20682 = ATCC 43198

Class: Pyrimidine metabolism. Proteins placed by automatic annotation (unreviewed entries).

Sub-pathway: (S)-dihydroorotate from bicarbonate
Step 1 of 3: carbamoyl-phosphate synthase (glutamine-hydrolyzing) (EC 6.3.5.5); glutaminase (EC 3.5.1.2). Genes: carA (OMO_00579, S1QZ17)
  hydrogencarbonate + L-glutamine + 2 ATP + H2O = carbamoyl phosphate + L-glutamate + 2 ADP + phosphate + 2 H(+) [RHEA:18633]
  L-glutamine + H2O = L-glutamate + NH4(+) [RHEA:15889]
Step 1 of 3: carbamoyl-phosphate synthase (glutamine-hydrolyzing) (EC 6.3.5.5); carbamoyl-phosphate synthase (ammonia) (EC 6.3.4.16). Genes: carB (OMO_00578, S1RNU5)
  hydrogencarbonate + L-glutamine + 2 ATP + H2O = carbamoyl phosphate + L-glutamate + 2 ADP + phosphate + 2 H(+) [RHEA:18633]
  hydrogencarbonate + NH4(+) + 2 ATP = carbamoyl phosphate + 2 ADP + phosphate + 2 H(+) [RHEA:18029]
Step 2 of 3: aspartate carbamoyltransferase (EC 2.1.3.2). Genes: pyrB (OMO_00581, S1RJU4)
  carbamoyl phosphate + L-aspartate = N-carbamoyl-L-aspartate + phosphate + H(+) [RHEA:20013]
Step 3 of 3: dihydroorotase (EC 3.5.2.3). Genes: pyrC (OMO_00580, S1R5V3)
  (S)-dihydroorotate + H2O = N-carbamoyl-L-aspartate + H(+) [RHEA:24296]

Sub-pathway: orotate from (S)-dihydroorotate (NAD(+) route)
Step 1 of 1: dihydroorotate dehydrogenase (NAD(+)) (EC 1.3.1.14). Genes: pyrD (OMO_00576, S1RJT7)
  (S)-dihydroorotate + NAD(+) = orotate + NADH + H(+) [RHEA:13513]
  (S)-dihydroorotate + A = orotate + AH2 [RHEA:18073]

Sub-pathway: UMP from orotate
Step 1 of 2: orotate phosphoribosyltransferase (EC 2.4.2.10). Genes: pyrE (OMO_00574, S1QZ11)
  orotidine 5'-phosphate + diphosphate = orotate + 5-phospho-alpha-D-ribose 1-diphosphate [RHEA:10380]
Step 2 of 2: orotidine-5'-phosphate decarboxylase (EC 4.1.1.23). Genes: pyrF (OMO_00575, S1R5U6)
  orotidine 5'-phosphate + H(+) = UMP + CO2 [RHEA:11596]

Not placed at a step:
Other members. Genes: pyrK (OMO_00577, S1QWR8)
